Glutathione biosynthesis in Cohnella phaseoli

Class: Sulfur metabolism. Proteins placed by automatic annotation (unreviewed entries).

Sub-pathway: glutathione from L-cysteine and L-glutamate
Step 1 of 2: glutamate--cysteine ligase (EC 6.3.2.2); glutathione synthase (EC 6.3.2.3). Genes: gshAB (DFP98_11396, A0A3D9JRG7)
  L-cysteine + L-glutamate + ATP = gamma-L-glutamyl-L-cysteine + ADP + phosphate + H(+) [RHEA:13285]
  gamma-L-glutamyl-L-cysteine + glycine + ATP = glutathione + ADP + phosphate + H(+) [RHEA:13557]
